Alanine, aspartate and glutamate metabolism - Candidatus Methanoliparum sp. LAM-1
KEGG pathway melu00250
Organism: Candidatus Methanoliparum sp. LAM-1 (Prokaryotes > Archaea > Methanobacteriota > Methanoliparum)
Derived from the reference map by orthology, which does not show that the pathway is active here.
Class: Metabolism > Amino acid metabolism

## Reactions
- L-Glutamate <=> Ammonia + 2-Oxoglutarate. L-Glutamate + NADP+ + H2O <=> 2-Oxoglutarate + Ammonia + NADPH + H+ (R00248, EC 1.4.1.13). Catalysed by glutamate synthase (NADPH) small chain: MTLP_05500, aspB (MTLP_06690).
- L-Glutamine + 2-Oxoglutarate => L-Glutamate. 2 L-Glutamate + NADP+ <=> L-Glutamine + 2-Oxoglutarate + NADPH + H+ (R00114, EC 1.4.1.13). Catalysed by glutamate synthase (NADPH) small chain: MTLP_05500, aspB.
- L-Glutamate => L-Glutamine. ATP + L-Glutamate + Ammonia <=> ADP + Orthophosphate + L-Glutamine (R00253, EC 6.3.1.2). Catalysed by glutamine synthetase: glnA_2 (MTLP_04260), glnA_1 (MTLP_01980).
- L-Glutamine => Ammonia + L-Glutamate. L-Glutamine + H2O <=> L-Glutamate + Ammonia (R00256, EC 3.5.1.2, 6.3.5.5). Catalysed by carbamoyl-phosphate synthase large subunit: MTLP_03160; carbamoyl-phosphate synthase small subunit: MTLP_03170; phosphoribosylformylglycinamidine synthase subunit PurQ / glutaminase: MTLP_02770.
- L-Glutamine => Carbamoyl phosphate. 2 ATP + L-Glutamine + HCO3- + H2O <=> 2 ADP + Orthophosphate + L-Glutamate + Carbamoyl phosphate (R00575, EC 6.3.5.5). Catalysed by carbamoyl-phosphate synthase large subunit: MTLP_03160; carbamoyl-phosphate synthase small subunit: MTLP_03170.
- 2-Oxoglutaramate => 2-Oxoglutarate. 2-Oxoglutaramate + H2O <=> 2-Oxoglutarate + Ammonia (R00269, EC 3.5.1.3). Catalysed by omega-amidase: MTLP_06390.
- L-Glutamine => 5-Phosphoribosylamine. 5-Phosphoribosylamine + Diphosphate + L-Glutamate <=> L-Glutamine + 5-Phospho-alpha-D-ribose 1-diphosphate + H2O (R01072, EC 2.4.2.14). Catalysed by amidophosphoribosyltransferase: purF (MTLP_10580).
- 2-Oxosuccinamate => Oxaloacetate. 2-Oxosuccinamate + H2O <=> Oxaloacetate + Ammonia (R00348, EC 3.5.1.3). Catalysed by omega-amidase: MTLP_06390.
- L-Aspartate <=> Oxaloacetate. L-Aspartate + 2-Oxoglutarate <=> Oxaloacetate + L-Glutamate (R00355, EC 2.6.1.1). Catalysed by aspartate aminotransferase: MTLP_09070.
- L-Aspartate => N6-(1,2-Dicarboxyethyl)-AMP. GTP + IMP + L-Aspartate <=> GDP + Orthophosphate + N6-(1,2-Dicarboxyethyl)-AMP (R01135, EC 6.3.4.4). Catalysed by adenylosuccinate synthase: MTLP_09050.
- N6-(1,2-Dicarboxyethyl)-AMP => Fumarate. N6-(1,2-Dicarboxyethyl)-AMP <=> Fumarate + AMP (R01083, EC 4.3.2.2). Catalysed by adenylosuccinate lyase: MTLP_10250.
- L-Aspartate => N-Carbamoyl-L-aspartate. Carbamoyl phosphate + L-Aspartate <=> Orthophosphate + N-Carbamoyl-L-aspartate (R01397, EC 2.1.3.2). Catalysed by aspartate carbamoyltransferase catalytic subunit: pyrB (MTLP_09500); aspartate carbamoyltransferase regulatory subunit: MTLP_09510.
- L-Aspartate => N-(L-Arginino)succinate. ATP + L-Citrulline + L-Aspartate <=> AMP + Diphosphate + N-(L-Arginino)succinate (R01954, EC 6.3.4.5). Catalysed by argininosuccinate synthase: MTLP_08660.
- N-(L-Arginino)succinate => Fumarate. N-(L-Arginino)succinate <=> Fumarate + L-Arginine (R01086, EC 4.3.2.1). Catalysed by argininosuccinate lyase: argH (MTLP_11170).
